# Glyma.08G149200 targets (part 1 of 2)

Organism: Glycine max
Source: PlantRegMap
Method: promoter motif matches that lie in conserved elements or pass the FunTFBS conservation filter

Targets with a functional binding site (FunTFBS) (825):
Glyma.01G005000, Glyma.01G006900, Glyma.01G008500, Glyma.01G009100, Glyma.01G009400, Glyma.01G009800, Glyma.01G011400, Glyma.01G018600, Glyma.01G021600, Glyma.01G037300, Glyma.01G038000, Glyma.01G044300, Glyma.01G046400, Glyma.01G053200, Glyma.01G072500, Glyma.01G075200, Glyma.01G078100, Glyma.01G088500, Glyma.01G089500, Glyma.01G090100, Glyma.01G096600, Glyma.01G097300, Glyma.01G100000, Glyma.01G103200, Glyma.01G113900,
Glyma.01G115600, Glyma.01G118200, Glyma.01G121600, Glyma.01G139800, Glyma.01G144200, Glyma.01G150100, Glyma.01G154300, Glyma.01G154500, Glyma.01G156700, Glyma.01G161200, Glyma.01G180400, Glyma.01G194100, Glyma.01G194800, Glyma.01G226900, Glyma.01G242600, Glyma.02G000200, Glyma.02G007400, Glyma.02G019700, Glyma.02G027500, Glyma.02G051800, Glyma.02G060100, Glyma.02G063400, Glyma.02G075600, Glyma.02G076700, Glyma.02G080400,
Glyma.02G083700, Glyma.02G085700, Glyma.02G089300, Glyma.02G104200, Glyma.02G115700, Glyma.02G125300, Glyma.02G129000, Glyma.02G133400, Glyma.02G149600, Glyma.02G152000, Glyma.02G154800, Glyma.02G155400, Glyma.02G159500, Glyma.02G159600, Glyma.02G160700, Glyma.02G166600, Glyma.02G168300, Glyma.02G172000, Glyma.02G172700, Glyma.02G180300, Glyma.02G190100, Glyma.02G198900, Glyma.02G203000, Glyma.02G205700, Glyma.02G211200,
Glyma.02G215300, Glyma.02G215500, Glyma.02G230100, Glyma.02G233600, Glyma.02G245000, Glyma.02G250200, Glyma.02G273600, Glyma.02G302000, Glyma.02G310700, Glyma.03G001000, Glyma.03G003800, Glyma.03G004700, Glyma.03G015800, Glyma.03G020700, Glyma.03G028900, Glyma.03G031900, Glyma.03G055600, Glyma.03G059300, Glyma.03G060700, Glyma.03G071600, Glyma.03G073700, Glyma.03G080400, Glyma.03G083600, Glyma.03G103000, Glyma.03G107000,
Glyma.03G114500, Glyma.03G124000, Glyma.03G132500, Glyma.03G141300, Glyma.03G153100, Glyma.03G159800, Glyma.03G162500, Glyma.03G195000, Glyma.03G218500, Glyma.03G222900, Glyma.03G225800, Glyma.03G227100, Glyma.03G229000, Glyma.03G232500, Glyma.03G232900, Glyma.03G233300, Glyma.03G238300, Glyma.03G238500, Glyma.03G242600, Glyma.03G242800, Glyma.03G245900, Glyma.03G250100, Glyma.03G258200, Glyma.03G260500, Glyma.03G260900,
Glyma.04G008700, Glyma.04G015400, Glyma.04G022700, Glyma.04G022800, Glyma.04G030800, Glyma.04G034800, Glyma.04G036000, Glyma.04G046100, Glyma.04G046400, Glyma.04G050700, Glyma.04G054800, Glyma.04G062800, Glyma.04G063200, Glyma.04G074700, Glyma.04G079100, Glyma.04G080100, Glyma.04G085500, Glyma.04G095700, Glyma.04G096500, Glyma.04G098100, Glyma.04G108400, Glyma.04G109500, Glyma.04G114900, Glyma.04G121100, Glyma.04G121900,
Glyma.04G122700, Glyma.04G135600, Glyma.04G137400, Glyma.04G142900, Glyma.04G143000, Glyma.04G158000, Glyma.04G169100, Glyma.04G200600, Glyma.04G203700, Glyma.04G206600, Glyma.04G211900, Glyma.04G215300, Glyma.04G217400, Glyma.04G252700, Glyma.05G001000, Glyma.05G007400, Glyma.05G009700, Glyma.05G010200, Glyma.05G017800, Glyma.05G036400, Glyma.05G041300, Glyma.05G060600, Glyma.05G068300, Glyma.05G069800, Glyma.05G072600,
Glyma.05G072700, Glyma.05G080100, Glyma.05G086100, Glyma.05G086900, Glyma.05G095900, Glyma.05G100300, Glyma.05G102000, Glyma.05G104800, Glyma.05G108000, Glyma.05G112100, Glyma.05G114100, Glyma.05G114400, Glyma.05G116100, Glyma.05G117200, Glyma.05G121100, Glyma.05G122500, Glyma.05G134900, Glyma.05G143700, Glyma.05G143900, Glyma.05G157600, Glyma.05G160000, Glyma.05G169500, Glyma.05G176200, Glyma.05G178600, Glyma.05G186800,
Glyma.05G187400, Glyma.05G189200, Glyma.05G190100, Glyma.05G191500, Glyma.05G194200, Glyma.05G196700, Glyma.05G198600, Glyma.05G218000, Glyma.05G247000, Glyma.05G248500, Glyma.06G007700, Glyma.06G014100, Glyma.06G017000, Glyma.06G026900, Glyma.06G028500, Glyma.06G033300, Glyma.06G035100, Glyma.06G037600, Glyma.06G043800, Glyma.06G054900, Glyma.06G057800, Glyma.06G067100, Glyma.06G087100, Glyma.06G089000, Glyma.06G097400,
Glyma.06G100400, Glyma.06G107200, Glyma.06G109800, Glyma.06G111100, Glyma.06G118100, Glyma.06G127900, Glyma.06G135700, Glyma.06G143500, Glyma.06G148400, Glyma.06G150600, Glyma.06G151000, Glyma.06G154400, Glyma.06G162500, Glyma.06G165200, Glyma.06G166600, Glyma.06G180900, Glyma.06G189500, Glyma.06G189700, Glyma.06G207400, Glyma.06G226300, Glyma.06G230200, Glyma.06G230700, Glyma.06G248100, Glyma.06G252400, Glyma.06G254200,
Glyma.06G284800, Glyma.06G285600, Glyma.06G293500, Glyma.06G305900, Glyma.06G309800, Glyma.06G318000, Glyma.07G009200, Glyma.07G009300, Glyma.07G010300, Glyma.07G019600, Glyma.07G022200, Glyma.07G029300, Glyma.07G032500, Glyma.07G037400, Glyma.07G038000, Glyma.07G040000, Glyma.07G042200, Glyma.07G052300, Glyma.07G058100, Glyma.07G058200, Glyma.07G058400, Glyma.07G067600, Glyma.07G082600, Glyma.07G090100, Glyma.07G091000,
Glyma.07G095400, Glyma.07G105900, Glyma.07G108700, Glyma.07G114100, Glyma.07G133800, Glyma.07G141600, Glyma.07G144900, Glyma.07G150100, Glyma.07G159000, Glyma.07G163900, Glyma.07G165600, Glyma.07G181400, Glyma.07G191900, Glyma.07G199400, Glyma.07G206900, Glyma.07G208400, Glyma.07G210000, Glyma.07G211600, Glyma.07G215400, Glyma.07G217400, Glyma.07G217500, Glyma.07G217800, Glyma.07G224000, Glyma.07G224300, Glyma.07G227300,
Glyma.07G231700, Glyma.07G264400, Glyma.08G001600, Glyma.08G009900, Glyma.08G017700, Glyma.08G018400, Glyma.08G025200, Glyma.08G040600, Glyma.08G042700, Glyma.08G058800, Glyma.08G064700, Glyma.08G072900, Glyma.08G084300, Glyma.08G136000, Glyma.08G136900, Glyma.08G143700, Glyma.08G152400, Glyma.08G165600, Glyma.08G171200, Glyma.08G179400, Glyma.08G187400, Glyma.08G199100, Glyma.08G199200, Glyma.08G213600, Glyma.08G215700,
Glyma.08G215800, Glyma.08G215900, Glyma.08G219700, Glyma.08G233800, Glyma.08G244400, Glyma.08G258600, Glyma.08G276500, Glyma.08G283900, Glyma.08G286600, Glyma.08G287200, Glyma.08G294500, Glyma.08G311100, Glyma.08G317300, Glyma.08G317600, Glyma.08G319600, Glyma.08G322100, Glyma.08G329300, Glyma.08G335400, Glyma.08G337600, Glyma.08G341600, Glyma.08G354000, Glyma.08G359700, Glyma.09G000500, Glyma.09G003300, Glyma.09G004600,
Glyma.09G007900, Glyma.09G009200, Glyma.09G009500, Glyma.09G016700, Glyma.09G041500, Glyma.09G044800, Glyma.09G048000, Glyma.09G073000, Glyma.09G080500, Glyma.09G084000, Glyma.09G088300, Glyma.09G094800, Glyma.09G095400, Glyma.09G104100, Glyma.09G109500, Glyma.09G110400, Glyma.09G114200, Glyma.09G130400, Glyma.09G131400, Glyma.09G134000, Glyma.09G137100, Glyma.09G142100, Glyma.09G143400, Glyma.09G156400, Glyma.09G157200,
Glyma.09G166700, Glyma.09G167300, Glyma.09G168300, Glyma.09G177500, Glyma.09G204200, Glyma.09G231400, Glyma.09G233600, Glyma.09G234800, Glyma.09G245300, Glyma.09G268200, Glyma.09G279500, Glyma.09G284300, Glyma.10G014200, Glyma.10G015400, Glyma.10G020400, Glyma.10G024300, Glyma.10G044300, Glyma.10G067700, Glyma.10G068600, Glyma.10G081500, Glyma.10G090400, Glyma.10G096300, Glyma.10G113200, Glyma.10G123200, Glyma.10G124500,
Glyma.10G128200, Glyma.10G129900, Glyma.10G132700, Glyma.10G133400, Glyma.10G136800, Glyma.10G143600, Glyma.10G155000, Glyma.10G163100, Glyma.10G165900, Glyma.10G178900, Glyma.10G207000, Glyma.10G210500, Glyma.10G214400, Glyma.10G218300, Glyma.10G225100, Glyma.10G227800, Glyma.10G237600, Glyma.10G240200, Glyma.10G242300, Glyma.10G246400, Glyma.10G269700, Glyma.10G280300, Glyma.10G284600, Glyma.10G286100, Glyma.10G286700,
Glyma.10G288500, Glyma.10G297600, Glyma.11G001700, Glyma.11G007300, Glyma.11G012600, Glyma.11G015900, Glyma.11G028600, Glyma.11G034400, Glyma.11G045200, Glyma.11G047800, Glyma.11G047900, Glyma.11G048800, Glyma.11G050200, Glyma.11G052600, Glyma.11G067300, Glyma.11G075700, Glyma.11G098900, Glyma.11G102900, Glyma.11G104100, Glyma.11G105100, Glyma.11G110500, Glyma.11G115000, Glyma.11G120900, Glyma.11G128300, Glyma.11G133000,
Glyma.11G140100, Glyma.11G154900, Glyma.11G155900, Glyma.11G168600, Glyma.11G171000, Glyma.11G174000, Glyma.11G182200, Glyma.11G184400, Glyma.11G199800, Glyma.11G200000, Glyma.11G201900, Glyma.11G209200, Glyma.11G214800, Glyma.11G216400, Glyma.11G222600, Glyma.11G224300, Glyma.11G228200, Glyma.11G229200, Glyma.11G229700, Glyma.11G230200, Glyma.11G232000, Glyma.11G244500, Glyma.11G255100, Glyma.11G256200, Glyma.11G256900,
Glyma.12G000800, Glyma.12G003500, Glyma.12G023300, Glyma.12G025900, Glyma.12G027800, Glyma.12G027900, Glyma.12G038300, Glyma.12G063700, Glyma.12G079600, Glyma.12G088100, Glyma.12G092000, Glyma.12G098700, Glyma.12G108700, Glyma.12G112700, Glyma.12G114500, Glyma.12G116000, Glyma.12G117500, Glyma.12G129800, Glyma.12G134700, Glyma.12G135500, Glyma.12G139600, Glyma.12G141800, Glyma.12G144700, Glyma.12G144900, Glyma.12G153300,
Glyma.12G156700, Glyma.12G165500, Glyma.12G182900, Glyma.12G186000, Glyma.12G207000, Glyma.12G210000, Glyma.12G214800, Glyma.12G221300, Glyma.12G222500, Glyma.12G238600, Glyma.13G002400, Glyma.13G005400, Glyma.13G006300, Glyma.13G017300, Glyma.13G021900, Glyma.13G022100, Glyma.13G024300, Glyma.13G038700, Glyma.13G051300, Glyma.13G064600, Glyma.13G068400, Glyma.13G070600, Glyma.13G076600, Glyma.13G084900, Glyma.13G090900,
Glyma.13G092200, Glyma.13G107900, Glyma.13G148300, Glyma.13G153500, Glyma.13G155000, Glyma.13G163500, Glyma.13G167500, Glyma.13G201300, Glyma.13G204300, Glyma.13G209900, Glyma.13G219100, Glyma.13G233200, Glyma.13G236500, Glyma.13G236600, Glyma.13G239300, Glyma.13G240700, Glyma.13G242200, Glyma.13G246700, Glyma.13G253000, Glyma.13G254400, Glyma.13G255400, Glyma.13G258600, Glyma.13G277300, Glyma.13G282000, Glyma.13G284500,
Glyma.13G288300, Glyma.13G291300, Glyma.13G307900, Glyma.13G318800, Glyma.13G335700, Glyma.13G347900, Glyma.13G368800, Glyma.14G003300, Glyma.14G008800, Glyma.14G012200, Glyma.14G025000, Glyma.14G032100, Glyma.14G066400, Glyma.14G080600, Glyma.14G086300, Glyma.14G090600, Glyma.14G104500, Glyma.14G108200, Glyma.14G121800, Glyma.14G129500, Glyma.14G135600, Glyma.14G138500, Glyma.14G138900, Glyma.14G155000, Glyma.14G156100,
Glyma.14G156200, Glyma.14G159700, Glyma.14G164200, Glyma.14G166500, Glyma.14G167100, Glyma.14G169900, Glyma.14G170500, Glyma.14G185200, Glyma.14G197400, Glyma.14G208300, Glyma.14G223800, Glyma.14G223900, Glyma.15G000300, Glyma.15G003100, Glyma.15G012000, Glyma.15G023600, Glyma.15G024800, Glyma.15G035900, Glyma.15G036500, Glyma.15G041000, Glyma.15G059300, Glyma.15G059400, Glyma.15G066900, Glyma.15G077000, Glyma.15G080300,
Glyma.15G093100, Glyma.15G101200, Glyma.15G108600, Glyma.15G110700, Glyma.15G112300, Glyma.15G114700, Glyma.15G145500, Glyma.15G148900, Glyma.15G156900, Glyma.15G164000, Glyma.15G170300, Glyma.15G180400, Glyma.15G189600, Glyma.15G192200, Glyma.15G194800, Glyma.15G198900, Glyma.15G209900, Glyma.15G211000, Glyma.15G211100, Glyma.15G211900, Glyma.15G225100, Glyma.15G226000, Glyma.15G228700, Glyma.15G229300, Glyma.15G234500,
Glyma.15G237700, Glyma.15G241800, Glyma.15G252700, Glyma.15G255500, Glyma.15G256800, Glyma.15G258000, Glyma.15G259300, Glyma.15G265100, Glyma.15G266600, Glyma.16G001000, Glyma.16G003000, Glyma.16G006800, Glyma.16G017700, Glyma.16G018400, Glyma.16G021200, Glyma.16G025200, Glyma.16G027200, Glyma.16G036200, Glyma.16G041000, Glyma.16G041400, Glyma.16G042700, Glyma.16G051400, Glyma.16G057800, Glyma.16G097500, Glyma.16G112300,
Glyma.16G116800, Glyma.16G120200, Glyma.16G129900, Glyma.16G144300, Glyma.16G144700, Glyma.16G164000, Glyma.16G186900, Glyma.16G195900, Glyma.16G207100, Glyma.16G215700, Glyma.16G220000, Glyma.17G006000, Glyma.17G008400, Glyma.17G009700, Glyma.17G015400, Glyma.17G037200, Glyma.17G046500, Glyma.17G058200, Glyma.17G059300, Glyma.17G070400, Glyma.17G077600, Glyma.17G079300, Glyma.17G082100, Glyma.17G083100, Glyma.17G085300,
Glyma.17G087300, Glyma.17G091300, Glyma.17G117600, Glyma.17G120800, Glyma.17G135800, Glyma.17G139300, Glyma.17G142900, Glyma.17G143700, Glyma.17G150300, Glyma.17G158900, Glyma.17G159400, Glyma.17G162500, Glyma.17G179000, Glyma.17G182600, Glyma.17G185800, Glyma.17G186700, Glyma.17G187800, Glyma.17G194900, Glyma.17G215100, Glyma.17G226800, Glyma.17G240700, Glyma.17G244100, Glyma.17G244800, Glyma.17G246100, Glyma.17G255800,
Glyma.18G006100, Glyma.18G007000, Glyma.18G007100, Glyma.18G038500, Glyma.18G061900, Glyma.18G062600, Glyma.18G066500, Glyma.18G069700, Glyma.18G070400, Glyma.18G085900, Glyma.18G103200, Glyma.18G104200, Glyma.18G104500, Glyma.18G111600, Glyma.18G115400, Glyma.18G146200, Glyma.18G156000, Glyma.18G157300, Glyma.18G165100, Glyma.18G166800, Glyma.18G176400, Glyma.18G181000, Glyma.18G186900, Glyma.18G190200, Glyma.18G198100,
Glyma.18G198200, Glyma.18G210200, Glyma.18G214200, Glyma.18G216400, Glyma.18G230300, Glyma.18G240200, Glyma.18G246600, Glyma.18G288000, Glyma.19G004200, Glyma.19G005000, Glyma.19G008900, Glyma.19G013600, Glyma.19G018000, Glyma.19G036900, Glyma.19G039200, Glyma.19G041200, Glyma.19G045600, Glyma.19G050700, Glyma.19G052400, Glyma.19G056800, Glyma.19G057600, Glyma.19G062900, Glyma.19G066600, Glyma.19G067200, Glyma.19G071300,
Glyma.19G074500, Glyma.19G076400, Glyma.19G086600, Glyma.19G094100, Glyma.19G094200, Glyma.19G095100, Glyma.19G097000, Glyma.19G099800, Glyma.19G102100, Glyma.19G103700, Glyma.19G103900, Glyma.19G104200, Glyma.19G110900, Glyma.19G120100, Glyma.19G122700, Glyma.19G136600, Glyma.19G150900, Glyma.19G198100, Glyma.19G205500, Glyma.19G220000, Glyma.19G221700, Glyma.19G232500, Glyma.19G240100, Glyma.19G245200, Glyma.19G247700,
Glyma.19G259800, Glyma.20G006600, Glyma.20G013900, Glyma.20G014100, Glyma.20G016400, Glyma.20G016600, Glyma.20G017300, Glyma.20G026200, Glyma.20G028100, Glyma.20G032800, Glyma.20G042800, Glyma.20G055900, Glyma.20G057200, Glyma.20G060500, Glyma.20G061800, Glyma.20G064800, Glyma.20G072800, Glyma.20G079200, Glyma.20G079400, Glyma.20G088200, Glyma.20G089700, Glyma.20G094400, Glyma.20G095200, Glyma.20G101400, Glyma.20G103100,
Glyma.20G104800, Glyma.20G123200, Glyma.20G137100, Glyma.20G151800, Glyma.20G159500, Glyma.20G162000, Glyma.20G162400, Glyma.20G166200, Glyma.20G180100, Glyma.20G188200, Glyma.20G189000, Glyma.20G190100, Glyma.20G190200, Glyma.20G199700, Glyma.20G200500, Glyma.20G200800, Glyma.20G206600, Glyma.20G210000, Glyma.20G212600, Glyma.20G215800, Glyma.20G221600, Glyma.U015600, Glyma.U017800, Glyma.U019500, Glyma.U021800

Targets with a motif in a conserved element (1225):
Glyma.15G123300 Glyma.11G043300 Glyma.13G217700 Glyma.19G145400 Glyma.15G127200 Glyma.02G203300 Glyma.12G226800 Glyma.12G179900 Glyma.07G127400 Glyma.06G144300 Glyma.08G206700 Glyma.16G204700 Glyma.13G283300 Glyma.15G088500 Glyma.07G221100 Glyma.05G032400 Glyma.15G201900 Glyma.13G003800 Glyma.14G123000 Glyma.01G244700 Glyma.05G030800 Glyma.15G132500 Glyma.20G223900 Glyma.06G283600 Glyma.15G064600
Glyma.15G136400 Glyma.20G230100 Glyma.01G071300 Glyma.11G242400 Glyma.09G269900 Glyma.15G080100 Glyma.20G019400 Glyma.17G156200 Glyma.18G172200 Glyma.01G137700 Glyma.18G047400 Glyma.18G124800 Glyma.14G128500 Glyma.06G193000 Glyma.19G071500 Glyma.10G228500 Glyma.10G229800 Glyma.06G054200 Glyma.06G039300 Glyma.08G107900 Glyma.10G093900 Glyma.05G002300 Glyma.13G118200 Glyma.11G019500 Glyma.19G131200
Glyma.01G079700 Glyma.13G012100 Glyma.18G189100 Glyma.11G054200 Glyma.16G177100 Glyma.09G138100 Glyma.15G034200 Glyma.05G189600 Glyma.18G263000 Glyma.13G013700 Glyma.06G001300 Glyma.04G208300 Glyma.01G094600 Glyma.06G283200 Glyma.U044900 Glyma.18G108100 Glyma.17G133400 Glyma.07G172600 Glyma.01G228300 Glyma.07G071300 Glyma.08G191200 Glyma.11G200100 Glyma.07G120200 Glyma.10G254700 Glyma.04G031300
Glyma.11G246100 Glyma.10G075200 Glyma.15G005900 Glyma.08G240200 Glyma.06G025500 Glyma.18G073900 Glyma.18G008600 Glyma.19G007900 Glyma.15G150300 Glyma.01G179200 Glyma.03G015500 Glyma.04G149300 Glyma.07G081600 Glyma.07G005000 Glyma.06G304400 Glyma.06G055600 Glyma.05G148900 Glyma.03G190400 Glyma.14G061600 Glyma.07G096300 Glyma.11G170300 Glyma.06G269100 Glyma.11G074800 Glyma.07G243000 Glyma.03G089800
Glyma.05G120500 Glyma.06G127500 Glyma.13G334400 Glyma.06G046300 Glyma.13G124900 Glyma.12G240400 Glyma.02G241100 Glyma.13G284700 Glyma.02G157000 Glyma.05G081400 Glyma.14G045400 Glyma.05G132900 Glyma.04G219100 Glyma.04G138600 Glyma.04G170600 Glyma.12G011100 Glyma.08G168300 Glyma.11G140300 Glyma.02G174600 Glyma.09G039700 Glyma.06G017400 Glyma.02G132400 Glyma.03G128800 Glyma.02G255100 Glyma.03G142500
Glyma.05G241800 Glyma.08G333800 Glyma.13G239200 Glyma.10G292200 Glyma.09G006300 Glyma.09G143100 Glyma.11G211300 Glyma.16G080300 Glyma.20G076400 Glyma.19G127700 Glyma.08G139000 Glyma.16G041800 Glyma.09G067000 Glyma.06G150800 Glyma.10G079400 Glyma.02G225100 Glyma.19G060800 Glyma.03G106200 Glyma.08G299200 Glyma.17G103900 Glyma.11G165000 Glyma.13G011300 Glyma.11G073900 Glyma.13G118300 Glyma.01G078400
Glyma.07G242600 Glyma.19G132200 Glyma.07G272900 Glyma.05G064500 Glyma.06G031400 Glyma.04G138500 Glyma.04G173100 Glyma.09G113700 Glyma.05G116600 Glyma.03G235000 Glyma.01G195400 Glyma.13G110900 Glyma.20G175500 Glyma.03G065800 Glyma.02G058500 Glyma.14G007500 Glyma.14G180100 Glyma.10G143900 Glyma.06G042400 Glyma.12G025000 Glyma.07G099100 Glyma.15G245200 Glyma.07G204400 Glyma.15G158300 Glyma.11G036800
